Cyanoamino acid metabolism in Adiantum capillus-veneris
Subsystem of Model Exported from COBRA Toolbox (emilpaulitz/PCM), a genome-scale metabolic model of Adiantum capillus-veneris. It holds 3 reactions and 10 genes.

- Cysteine + Hydrogen cyanide <=> H+, proton + Hydrosulfide + 3-Cyano-L-alanine in the chloroplast. L-cysteine hydrogen-sulfide-lyase (adding HCN) (EC 4.4.1.9), encoded by Potri.002G160800 or Potri.014G086300. Evidence and GPR from Uniprot or BRENDA
- H2O, water + 3-Cyano-L-alanine => L-Asparagine in the chloroplast. L-asparagine hydro-lyase (3-cyanoalanine-forming) (EC 3.5.5.4, 4.2.1.65), encoded by Potri.004G199600 or Potri.006G207700 or Potri.009G161001 or Potri.016G074200. Evidence and GPR from Uniprot or BRENDA
- H2O, water + L-Asparagine => Ammonia + Aspartate in the chloroplast. L-asparagine amidohydrolase (EC 3.5.1.1, 3.5.1.38, 3.5.5.4), encoded by Potri.004G199600 or Potri.006G207700 or Potri.009G161001 or Potri.016G074200 or Potri.002G122900 or Potri.014G080600 or Potri.012G063400 or Potri.014G022900. Evidence and GPR from Uniprot or BRENDA

Genes: Potri.004G199600, Potri.006G207700, Potri.009G161001, Potri.016G074200, Potri.002G122900, Potri.014G080600, Potri.012G063400, Potri.014G022900, Potri.002G160800, Potri.014G086300